Lipoate biosynthesis in Streptococcus agalactiae 2603VR

Genome GCF_000007265.1 (Bacilli); 1 of 3 orthologous groups present.

- LplA, Lipoate-protein ligase A (COG0095; EC 6.3.1.20): SAG_RS07185 (WP_000875296.1, 329 aa), SAG_RS08005 (WP_000280824.1, 339 aa), SAG_RS08035 (WP_025193997.1, 278 aa)
  L-lysyl-[lipoyl-carrier protein] + (R)-lipoate + ATP = N(6)-[(R)-lipoyl]-L-lysyl-[lipoyl-carrier protein] + AMP + diphosphate + H(+)
Not found in this genome: LipA (COG0320), LipB (COG0321)
